# Phosphotransferase system (PTS) - Chromobacterium haemolyticum
KEGG pathway chae02060
Organism: Chromobacterium haemolyticum (Prokaryotes > Bacteria > Betaproteobacteria > Chromobacterium)
Projected from a reference pathway through KEGG orthologs, so not all of it need apply to this organism.
Class: Environmental Information Processing > Membrane transport

The phosphoenolpyruvate (PEP)-dependent phosphotransferase system (PTS) is a major mechanism used by bacteria for uptake of carbohydrates, particularly hexoses, hexitols, and disaccharides, where the source of energy is from PEP. The PTS consists of two general components, enzyme I (EI) and histidine phosphocarrier protein (HPr), and of membrane-bound sugar specific permeases (enzymes II). Each enzyme II (EII) complex consists of one or two hydrophobic integral membrane domains (domains C and D) and two hydrophilic domains (domains A and B). EII complexes may exist as distinct proteins or as a single multidomain protein. The PTS catalyzes the uptake of carbohydrates and their conversion into their respective phosphoesters during transport. There are four successive phosphoryl transfers in the PTS. Initial autophosphorylation of EI, using PEP as a substrate, is followed by transfer of the phosphoryl group from EI to HPr. EIIA catalyzes the self-phosphoryl transfer from HPr after which the phosphoryl group is transferred to histidine or cysteine residues of EIIB. The sugar is transported through the membrane-bound EIIC and is phosphorylated by the appropriate sugar-specific EIIB.

Interactions and regulation (reference wiring, genes placed by orthology)
* CH06BL_40980 [ptsI] activates CH06BL_40990 [ptsH] by phosphorylation.
* CH06BL_40990 [ptsH] activates CH06BL_36240 [ptsG], CH06BL_43990 [nagE], CH06BL_25300 [bglF], treB and CH06BL_41000 [manXa] by phosphorylation.
* CH06BL_36240 [ptsG] is linked to D-Glucose 6-phosphate (relation type not given).
* CH06BL_41000 [manXa] is linked to D-Mannose 6-phosphate (relation type not given).
* CH06BL_43990 [nagE] is linked to N-Acetyl-D-glucosamine 6-phosphate (relation type not given).
* CH06BL_25300 [bglF] is linked to Arbutin 6-phosphate/Salicin 6-phosphate (relation type not given).
* treB is linked to alpha,alpha'-Trehalose 6-phosphate (relation type not given).
* CH06BL_40980 [ptsI] activates CH06BL_29190 [fruB] group (CH06BL_29190 [fruB], CH06BL_36230 [fruB], CH06BL_44000 [fruB], CH06BL_40990 [ptsH]) by phosphorylation.
* CH06BL_29190 [fruB] group activates CH06BL_29210 [fruA] by phosphorylation.
* D-Glucose is linked to CH06BL_36240 [ptsG] (relation type not given).
* D-Mannose is linked to CH06BL_41000 [manXa] (relation type not given).
* CH06BL_29200 [fruK] is linked to beta-D-Fructose 1,6-bisphosphate (relation type not given).
* N-Acetyl-D-glucosamine is linked to CH06BL_43990 [nagE] (relation type not given).
* Arbutin/Salicin is linked to CH06BL_25300 [bglF] (relation type not given).
* Nitrogen is linked to ptsN/CH06BL_46910 [ptsN] (relation type not given).
* alpha,alpha-Trehalose is linked to treB (relation type not given).

Genes
* CH06BL_40980: phosphoenolpyruvate-protein phosphotransferase [K08483; EC 2.7.3.9]
* CH06BL_40990: phosphocarrier protein HPr [K02784]
* CH06BL_36240: PTS glucose transporter subunit IIBC [K02779; EC 2.7.1.199]
* CH06BL_43990: PTS transporter subunit IIBC [K02804; EC 2.7.1.193]
* CH06BL_25300: PTS beta-glucoside transporter subunit EIIBCA [K02757; EC 2.7.1.-]
* treB (CH06BL_08520): trehalose permease IIC protein [K02819; EC 2.7.1.201]
* CH06BL_41000: PTS fructose transporter subunit IIA [K02793; EC 2.7.1.191]
* CH06BL_29190: phosphoenolpyruvate--protein phosphotransferase [K23993; EC 2.7.3.9, 2.7.1.202]
* CH06BL_36230: phosphoenolpyruvate--protein phosphotransferase [K23993; EC 2.7.3.9, 2.7.1.202]
* CH06BL_44000: phosphoenolpyruvate--protein phosphotransferase [K23993; EC 2.7.3.9, 2.7.1.202]
* CH06BL_29210: PTS fructose transporter subunit IIBC [K02770; EC 2.7.1.202]
* CH06BL_29200: phosphofructokinase [K00882; EC 2.7.1.56]
* ptsN (CH06BL_08360): PTS IIA-like nitrogen-regulatory protein PtsN [K02806; EC 2.7.1.-]
* CH06BL_46910: hypothetical protein [K02806; EC 2.7.1.-]

Compounds on the reference map, across all species
Pyruvate; D-Glucose; Ascorbate; Phosphoenolpyruvate; Sucrose; D-Glucose 6-phosphate; D-Fructose; D-Galactose; N-Acetyl-D-glucosamine; D-Mannose; Cellobiose; Maltose; Lactose; D-Mannose 6-phosphate; D-Glucosamine; D-Glucosamine 6-phosphate; D-Fructose 1,6-bisphosphate; N-Acetyl-D-glucosamine 6-phosphate; Mannitol; D-Mannitol 1-phosphate; alpha,alpha'-Trehalose 6-phosphate; Nitrogen; D-Sorbitol; alpha,alpha-Trehalose; D-Fructose 1-phosphate; Sorbitol 6-phosphate; D-Galactose 6-phosphate; N-Acetyl-D-galactosamine; Salicin; Sorbose; Chitobiose; Galactitol; D-Glucoside; D-Galactosamine; N-Acetylmuramate; Sorbose 1-phosphate; Maltose 6'-phosphate; 2-Amino-2-deoxy-D-gluconate; 6-Phospho-beta-D-glucosyl-(1,4)-D-glucose; Lactose 6'-phosphate; Arbutin; Arbutin 6-phosphate; Salicin 6-phosphate; Galactitol 1-phosphate; N-Acetyl-D-galactosamine 6-phosphate; D-Galactosamine 6-phosphate; 2-O-(alpha-D-Mannosyl)-D-glycerate; L-Ascorbate 6-phosphate; Fructoselysine; Fructoselysine 6-phosphate; Sucrose 6-phosphate; N-Acetylmuramic acid 6-phosphate; 2-O-(6-Phospho-alpha-mannosyl)-D-glycerate; D-Glucosaminate-6-phosphate; Glucoselysine; Glucoselysine-6-phosphate; N,N'-Diacetylchitobiose 6'-phosphate

Related pathways
* Fructose and mannose metabolism
